Organism: Manihot esculenta
Source: MapMan bin assignment (MapMan store resource 540)

Genes assigned to this bin (1):
- LOC110605202 (ATP-dependent DNA helicase Q-like 2)

MapMan bin: RNA biosynthesis > RNA polymerase II-dependent transcription > transcription co-activation > MEDIATOR complex > other components > component MED34
Identifier: 15.3.4.4.5.3
Parent bin: RNA biosynthesis > RNA polymerase II-dependent transcription > transcription co-activation > MEDIATOR complex > other components
